Organism: Calamus simplicifolius
Source: MapMan bin assignment (PLAZA 5.0)

Genes assigned to this bin (2):
- CALSI_Maker00043310
- CALSI_Maker00050257

MapMan bin: Amino acid metabolism > degradation > aromatic amino acid > aromatic-amino-acid aminotransferase
Identifier: 4.2.8.1
Parent bin: Amino acid metabolism > degradation > aromatic amino acid
